# Rsa1.0_00135.1_g00025.1 targets

Organism: Raphanus sativus
Source: PlantRegMap
Method: promoter motif matches that lie in conserved elements or pass the FunTFBS conservation filter

Targets with a functional binding site (FunTFBS) (17):
Rsa1.0_00016.1_g00101.1, Rsa1.0_00038.1_g00045.1, Rsa1.0_00060.1_g00005.1, Rsa1.0_00082.1_g00021.1, Rsa1.0_00121.1_g00027.1, Rsa1.0_00380.1_g00004.1, Rsa1.0_00947.1_g00003.1, Rsa1.0_01649.1_g00008.1, Rsa1.0_01654.1_g00006.1, Rsa1.0_02503.1_g00004.1, Rsa1.0_03503.1_g00003.1, Rsa1.0_04203.1_g00005.1, Rsa1.0_04375.1_g00002.1, Rsa1.0_05015.1_g00001.1, Rsa1.0_05070.1_g00001.1, Rsa1.0_06196.1_g00001.1, Rsa1.0_06570.1_g00003.1

Targets with a motif in a conserved element (126):
Rsa1.0_05139.1_g00003.1, Rsa1.0_00055.1_g00056.1, Rsa1.0_02648.1_g00009.1, Rsa1.0_00327.1_g00004.1, Rsa1.0_00256.1_g00010.1, Rsa1.0_01618.1_g00006.1, Rsa1.0_04574.1_g00002.1, Rsa1.0_03742.1_g00001.1, Rsa1.0_03733.1_g00002.1, Rsa1.0_00053.1_g00043.1, Rsa1.0_00220.1_g00022.1, Rsa1.0_01841.1_g00003.1, Rsa1.0_00253.1_g00001.1, Rsa1.0_03944.1_g00003.1, Rsa1.0_03490.1_g00003.1, Rsa1.0_02267.1_g00004.1, Rsa1.0_02071.1_g00003.1, Rsa1.0_01535.1_g00008.1, Rsa1.0_02585.1_g00001.1, Rsa1.0_05051.1_g00003.1, Rsa1.0_00056.1_g00014.1, Rsa1.0_02360.1_g00005.1, Rsa1.0_01182.1_g00009.1, Rsa1.0_01535.1_g00007.1, Rsa1.0_00006.1_g00055.1,
Rsa1.0_00064.1_g00012.1, Rsa1.0_01890.1_g00004.1, Rsa1.0_06083.1_g00003.1, Rsa1.0_01748.1_g00005.1, Rsa1.0_00016.1_g00035.1, Rsa1.0_02601.1_g00004.1, Rsa1.0_04398.1_g00001.1, Rsa1.0_01077.1_g00015.1, Rsa1.0_00180.1_g00020.1, Rsa1.0_02826.1_g00001.1, Rsa1.0_01097.1_g00007.1, Rsa1.0_00647.1_g00007.1, Rsa1.0_05583.1_g00002.1, Rsa1.0_04811.1_g00001.1, Rsa1.0_02808.1_g00007.1, Rsa1.0_00211.1_g00027.1, Rsa1.0_01339.1_g00008.1, Rsa1.0_00112.1_g00001.1, Rsa1.0_00107.1_g00060.1, Rsa1.0_01149.1_g00019.1, Rsa1.0_00225.1_g00012.1, Rsa1.0_00089.1_g00049.1, Rsa1.0_00224.1_g00008.1, Rsa1.0_00184.1_g00015.1, Rsa1.0_00882.1_g00004.1,
Rsa1.0_03995.1_g00001.1, Rsa1.0_00602.1_g00010.1, Rsa1.0_06083.1_g00002.1, Rsa1.0_01077.1_g00010.1, Rsa1.0_00141.1_g00021.1, Rsa1.0_00131.1_g00024.1, Rsa1.0_00141.1_g00020.1, Rsa1.0_00510.1_g00005.1, Rsa1.0_04026.1_g00005.1, Rsa1.0_01502.1_g00008.1, Rsa1.0_06753.1_g00002.1, Rsa1.0_00486.1_g00006.1, Rsa1.0_00728.1_g00002.1, Rsa1.0_03211.1_g00003.1, Rsa1.0_00213.1_g00007.1, Rsa1.0_01769.1_g00005.1, Rsa1.0_02532.1_g00002.1, Rsa1.0_00039.1_g00052.1, Rsa1.0_01868.1_g00001.1, Rsa1.0_00354.1_g00018.1, Rsa1.0_02342.1_g00005.1, Rsa1.0_00337.1_g00005.1, Rsa1.0_00026.1_g00056.1, Rsa1.0_00092.1_g00057.1, Rsa1.0_00453.1_g00010.1,
Rsa1.0_00325.1_g00013.1, Rsa1.0_00111.1_g00002.1, Rsa1.0_00736.1_g00006.1, Rsa1.0_00284.1_g00020.1, Rsa1.0_02236.1_g00007.1, Rsa1.0_02265.1_g00003.1, Rsa1.0_01232.1_g00005.1, Rsa1.0_00245.1_g00019.1, Rsa1.0_02036.1_g00005.1, Rsa1.0_01175.1_g00002.1, Rsa1.0_01856.1_g00002.1, Rsa1.0_02040.1_g00002.1, Rsa1.0_01011.1_g00005.1, Rsa1.0_00113.1_g00017.1, Rsa1.0_03171.1_g00004.1, Rsa1.0_05947.1_g00003.1, Rsa1.0_01236.1_g00001.1, Rsa1.0_02648.1_g00007.1, Rsa1.0_04894.1_g00004.1, Rsa1.0_06088.1_g00001.1, Rsa1.0_04649.1_g00001.1, Rsa1.0_02252.1_g00007.1, Rsa1.0_06911.1_g00001.1, Rsa1.0_01149.1_g00018.1, Rsa1.0_02201.1_g00007.1,
Rsa1.0_00094.1_g00021.1, Rsa1.0_02655.1_g00002.1, Rsa1.0_00112.1_g00002.1, Rsa1.0_00111.1_g00001.1, Rsa1.0_01529.1_g00006.1, Rsa1.0_00467.1_g00010.1, Rsa1.0_00045.1_g00066.1, Rsa1.0_00365.1_g00018.1, Rsa1.0_01472.1_g00006.1, Rsa1.0_03962.1_g00003.1, Rsa1.0_00951.1_g00001.1, Rsa1.0_00453.1_g00009.1, Rsa1.0_00301.1_g00042.1, Rsa1.0_00848.1_g00002.1, Rsa1.0_00724.1_g00008.1, Rsa1.0_00131.1_g00049.1, Rsa1.0_02996.1_g00004.1, Rsa1.0_00734.1_g00012.1, Rsa1.0_00998.1_g00007.1, Rsa1.0_00664.1_g00004.1, Rsa1.0_03992.1_g00004.1, Rsa1.0_04288.1_g00004.1, Rsa1.0_01254.1_g00005.1, Rsa1.0_00602.1_g00009.1, Rsa1.0_00387.1_g00003.1,
Rsa1.0_00239.1_g00014.1
